Methionine biosynthesis in Sediminicola YIK13

Genome GCF_001430825.1 (Bacteroidota); 8 of 10 orthologous groups present.

- ThrA, Homoserine dehydrogenase (COG0460; EC 1.1.1.3): SB49_RS02110 (WP_062053404.1, 814 aa), SB49_RS15190 (WP_062058360.1, 1128 aa)
- MetC, Cystathionine gamma-synthase (COG0626; EC 2.5.1.48): SB49_RS02870 (WP_062053669.1, 392 aa), SB49_RS03330 (WP_062053824.1, 406 aa), SB49_RS08420 (WP_062059028.1, 623 aa), SB49_RS13105 (WP_062057282.1, 384 aa), SB49_RS15195 (WP_062058363.1, 388 aa)
- MET2, Homoserine O-acetyltransferase (COG2021; EC 2.3.1.31): SB49_RS15190 (WP_062058360.1, 1128 aa)
- MET17, O-acetylhomoserine sulfhydrylase (COG2873; EC 2.5.1.49): SB49_RS15185 (WP_062059303.1, 431 aa)
- MetH1, Methionine synthase I (cobalamin-dependent), methyltransferase domain (COG0646; EC 2.1.1.13): SB49_RS15240 (WP_062058386.1, 334 aa)
- MetH2, Methionine synthase I, cobalamin-binding domain (COG1410; EC 2.1.1.13): SB49_RS15245 (WP_062058389.1, 907 aa)
- MetK, S-adenosylmethionine synthetase (COG0192; EC 2.5.1.6): SB49_RS15180 (WP_062058357.1, 418 aa)
- MetK2, Archaeal S-adenosylmethionine synthetase (COG1812; EC 2.5.1.6): SB49_RS12400 (WP_062057049.1, 383 aa)
Not found in this genome: MetA (COG1897), MetE (COG0620)
